Organism: Woeseia oceani. Proteins placed by automatic annotation (unreviewed entries).

Sub-pathway: D-glycero-alpha-D-manno-heptose 7-phosphate and D-glycero-beta-D-manno-heptose 7-phosphate from sedoheptulose 7-phosphate
Step 1 of 1: D-sedoheptulose-7-phosphate isomerase (EC 5.3.1.28). Genes: gmhA (BA177_14230, A0A193LIH4)
  2 D-sedoheptulose 7-phosphate = D-glycero-alpha-D-manno-heptose 7-phosphate + D-glycero-beta-D-manno-heptose 7-phosphate [RHEA:27489]

Pathway: D-glycero-D-manno-heptose 7-phosphate biosynthesis (carbohydrate biosynthesis) in Woeseia oceani.
